EMBL GEMs Thermus aquaticus Y51MC23: Transport, Inner Membrane
Organism: Thermus aquaticus Y51MC23
74 reactions and 16 genes.
The model file names no subsystems; reactions are grouped by the subsystem or pathway that their identifiers have in BiGG, VMH, KEGG or MetaCyc, so a group may be only a fragment of its pathway.

- 1,2-Diacyl-sn-glycerol (didodecanoyl, n-C12:0) [periplasm] -> 1,2-Diacyl-sn-glycerol (didodecanoyl, n-C12:0) [cytosol]. 1,2 diacylglycerol transport via flipping (periplasm to cytoplasm, n-C12:0), no gene assigned.
- 1,2-Diacyl-sn-glycerol (ditetradecanoyl, n-C14:0) [periplasm] -> 1,2-Diacyl-sn-glycerol (ditetradecanoyl, n-C14:0) [cytosol]. 1,2 diacylglycerol transport via flipping (periplasm to cytoplasm, n-C14:0), no gene assigned.
- 2-tetradec-7-enoyl-sn-glycerol 3-phosphate [periplasm] -> 2-tetradec-7-enoyl-sn-glycerol 3-phosphate [cytosol]. 2-Acyl-sn-glycero-3-phosphatidate (n-C14:1) transporter via facilitated diffusion (periplasm), no gene assigned.
- 2-hexadec-9-enoyl-sn-glycerol 3-phosphate [periplasm] -> 2-hexadec-9-enoyl-sn-glycerol 3-phosphate [cytosol]. 2-Acyl-sn-glycero-3-phosphatidate (n-C16:1) transporter via facilitated diffusion (periplasm), no gene assigned.
- 2-octadecanoyl-sn-glycerol 3-phosphate [periplasm] -> 2-octadecanoyl-sn-glycerol 3-phosphate [cytosol]. 2-Acyl-sn-glycero-3-phosphatidate (n-C18:0) transporter via facilitated diffusion (periplasm), no gene assigned.
- 2-octadec-11-enoyl-sn-glycerol 3-phosphate [periplasm] -> 2-octadec-11-enoyl-sn-glycerol 3-phosphate [cytosol]. 2-Acyl-sn-glycero-3-phosphatidate (n-C18:1) transporter via facilitated diffusion (periplasm), no gene assigned.
- 2-Acyl-sn-glycero-3-phosphoethanolamine (n-C12:0) [periplasm] -> 2-Acyl-sn-glycero-3-phosphoethanolamine (n-C12:0) [cytosol]. 2-Acyl-sn-glycero-3-phosphoethanolamine (n-C12:0) transporter via facilitated diffusion (periplasm), no gene assigned.
- 2-Acyl-sn-glycero-3-phosphoethanolamine (n-C14:0) [periplasm] -> 2-Acyl-sn-glycero-3-phosphoethanolamine (n-C14:0) [cytosol]. 2-Acyl-sn-glycero-3-phosphoethanolamine (n-C14:0) transporter via facilitated diffusion (periplasm), no gene assigned.
- 2-Acyl-sn-glycero-3-phosphoethanolamine (n-C14:1) [periplasm] -> 2-Acyl-sn-glycero-3-phosphoethanolamine (n-C14:1) [cytosol]. 2-Acyl-sn-glycero-3-phosphoethanolamine (n-C14:1) transporter via facilitated diffusion (periplasm), no gene assigned.
- 2-Acyl-sn-glycero-3-phosphoethanolamine (n-C16:0) [periplasm] -> 2-Acyl-sn-glycero-3-phosphoethanolamine (n-C16:0) [cytosol]. 2-Acyl-sn-glycero-3-phosphoethanolamine (n-C16:0) transporter via facilitated diffusion (periplasm), no gene assigned.
- 2-Acyl-sn-glycero-3-phosphoethanolamine (n-C16:1) [periplasm] -> 2-Acyl-sn-glycero-3-phosphoethanolamine (n-C16:1) [cytosol]. 2-Acyl-sn-glycero-3-phosphoethanolamine (n-C16:1) transporter via facilitated diffusion (periplasm), no gene assigned.
- 2-Acyl-sn-glycero-3-phosphoethanolamine (n-C18:0) [periplasm] -> 2-Acyl-sn-glycero-3-phosphoethanolamine (n-C18:0) [cytosol]. 2-Acyl-sn-glycero-3-phosphoethanolamine (n-C18:0) transporter via facilitated diffusion (periplasm), no gene assigned.
- 2-Acyl-sn-glycero-3-phosphoethanolamine (n-C18:1) [periplasm] -> 2-Acyl-sn-glycero-3-phosphoethanolamine (n-C18:1) [cytosol]. 2-Acyl-sn-glycero-3-phosphoethanolamine (n-C18:1) transporter via facilitated diffusion (periplasm), no gene assigned.
- 2-Acyl-sn-glycero-3-phosphoglycerol (n-C12:0) [periplasm] -> 2-Acyl-sn-glycero-3-phosphoglycerol (n-C12:0) [cytosol]. 2-Acyl-sn-glycero-3-phosphoglycerol (n-C12:0) transporter via facilitated diffusion (periplasm), no gene assigned.
- 2-Acyl-sn-glycero-3-phosphoglycerol (n-C14:0) [periplasm] -> 2-Acyl-sn-glycero-3-phosphoglycerol (n-C14:0) [cytosol]. 2-Acyl-sn-glycero-3-phosphoglycerol (n-C14:0) transporter via facilitated diffusion (periplasm), no gene assigned.
- 2-Acyl-sn-glycero-3-phosphoglycerol (n-C14:1) [periplasm] -> 2-Acyl-sn-glycero-3-phosphoglycerol (n-C14:1) [cytosol]. 2-Acyl-sn-glycero-3-phosphoglycerol (n-C14:1) transporter via facilitated diffusion (periplasm), no gene assigned.
- 2-Acyl-sn-glycero-3-phosphoglycerol (n-C16:0) [periplasm] -> 2-Acyl-sn-glycero-3-phosphoglycerol (n-C16:0) [cytosol]. 2-Acyl-sn-glycero-3-phosphoglycerol (n-C16:0) transporter via facilitated diffusion (periplasm), no gene assigned.
- 2-Acyl-sn-glycero-3-phosphoglycerol (n-C16:1) [periplasm] -> 2-Acyl-sn-glycero-3-phosphoglycerol (n-C16:1) [cytosol]. 2-Acyl-sn-glycero-3-phosphoglycerol (n-C16:1) transporter via facilitated diffusion (periplasm), no gene assigned.
- 2-Acyl-sn-glycero-3-phosphoglycerol (n-C18:0) [periplasm] -> 2-Acyl-sn-glycero-3-phosphoglycerol (n-C18:0) [cytosol]. 2-Acyl-sn-glycero-3-phosphoglycerol (n-C18:0) transporter via facilitated diffusion (periplasm), no gene assigned.
- 2-Acyl-sn-glycero-3-phosphoglycerol (n-C18:1) [periplasm] -> 2-Acyl-sn-glycero-3-phosphoglycerol (n-C18:1) [cytosol]. 2-Acyl-sn-glycero-3-phosphoglycerol (n-C18:1) transporter via facilitated diffusion (periplasm), no gene assigned.
- H+ [periplasm] + 2-Dehydro-D-gluconate [periplasm] -> H+ [cytosol] + 2-Dehydro-D-gluconate [cytosol]. 2DHGLCNkt tpp, no gene assigned.
- H+ [periplasm] + 3-Methylbutanoic acid [periplasm] -> H+ [cytosol] + 3-Methylbutanoic acid [cytosol]. H+/Isovalerate symport (periplasm), encoded by WP_040684299.1.
- Sodium [periplasm] + 3-Methylbutanoic acid [periplasm] -> Sodium [cytosol] + 3-Methylbutanoic acid [cytosol]. Na+/Isovalerate symport (periplasm), encoded by WP_040684299.1.
- H+ [periplasm] + 3-Oxoadipate [periplasm] <-> H+ [cytosol] + 3-Oxoadipate [cytosol]. 3OXOADPt LPAREN pp RPAREN, no gene assigned.
- H+ [periplasm] + 4-Hydroxyphenylacetate [periplasm] -> H+ [cytosol] + 4-Hydroxyphenylacetate [cytosol]. 4 hydroxyphenylacetate transport in via proton symport periplasm, encoded by WP_003046993.1.
- Acetate [periplasm] + H+ [periplasm] <-> Acetate [cytosol] + H+ [cytosol]. Acetate reversible transport via proton symport (periplasm), encoded by WP_040684299.1.
- Acetate [periplasm] + Sodium [periplasm] <-> Acetate [cytosol] + Sodium [cytosol]. Na+/Acetate symport (periplasm), encoded by WP_040684299.1.
- ATP [cytosol] + H2O [cytosol] + D-Alanyl-D-alanine [periplasm] -> ADP [cytosol] + D-Alanyl-D-alanine [cytosol] + H+ [cytosol] + Phosphate [cytosol]. D-alanyl-D-alanine (DalaDala) transport via ABC system (periplasm), no gene assigned.
- Butyrate (n-C4:0) [periplasm] + H+ [periplasm] <-> Butyrate (n-C4:0) [cytosol] + H+ [cytosol]. Butyrate transport via proton symport, reversible (periplasm), encoded by WP_040684299.1.
- Butyrate (n-C4:0) [periplasm] + Sodium [periplasm] -> Butyrate (n-C4:0) [cytosol] + Sodium [cytosol]. Butyrate transport via sodium symport (periplasm), encoded by WP_040684299.1.
- ATP [cytosol] + H2O [cytosol] + Calcium [periplasm] -> ADP [cytosol] + Calcium [cytosol] + H+ [cytosol] + Phosphate [cytosol]. Calcium transport via ABC system (periplasm) (EC 3.6.3.8), encoded by WP_003048253.1.
- Catechol [periplasm] <-> Catechol [cytosol]. Catechol transport via diffusion   periplasm, no gene assigned.
- GTP [cytosol] + H2O [cytosol] + Fe2+ [periplasm] -> Fe2+ [cytosol] + GDP [cytosol] + H+ [cytosol] + Phosphate [cytosol]. Iron (II) transport via ABC system (GTP) (periplasm), encoded by WP_003049550.1.
- GTP [cytosol] + H2O [cytosol] + Fe3+ [periplasm] -> Fe3+ [cytosol] + GDP [cytosol] + H+ [cytosol] + Phosphate [cytosol]. Iron (III) transport via ABC system (GTP) (periplasm), encoded by WP_003049550.1.
- Enterochelin [cytosol] + H+ [periplasm] -> H+ [cytosol] + Enterochelin [periplasm]. Enterochelin transport (secretion), encoded by WP_003048036.1.
- Formamide [cytosol] <-> Formamide [periplasm]. Formamide transport, no gene assigned.
- D-Gluconate [periplasm] + H+ [periplasm] <-> D-Gluconate [cytosol] + H+ [cytosol]. D-gluconate transport via proton symport, reversible (periplasm), no gene assigned.
- H2O [periplasm] <-> H2O [cytosol]. H2O transport via diffusion (periplasm), spontaneous (no gene).
- ATP [cytosol] + H2O [cytosol] + L-Isoleucine [periplasm] -> ADP [cytosol] + H+ [cytosol] + L-Isoleucine [cytosol] + Phosphate [cytosol]. L-isoleucine transport via ABC system (periplasm), encoded by (WP_003044483.1 and WP_003044486.1 and WP_003045363.1 and WP_003048808.1 and WP_040684179.1) or (WP_003044483.1 and WP_003045481.1 and WP_003045487.1 and WP_003048096.1 and WP_003048812.1).
- H+ [periplasm] + L-Isoleucine [periplasm] <-> H+ [cytosol] + L-Isoleucine [cytosol]. L-isoleucine reversible transport via proton symport (periplasm), no gene assigned.
- ATP [cytosol] + H2O [cytosol] + L-Leucine [periplasm] -> ADP [cytosol] + H+ [cytosol] + L-Leucine [cytosol] + Phosphate [cytosol]. L-leucine transport via ABC system (periplasm), encoded by (WP_003044483.1 and WP_003044486.1 and WP_003048808.1 and WP_040684179.1) or (WP_003044483.1 and WP_003044486.1 and WP_003045363.1 and WP_003048808.1 and WP_040684179.1) or (WP_003044483.1 and WP_003045481.1 and WP_003045487.1 and WP_003048096.1 and WP_003048812.1).
- H+ [periplasm] + L-Leucine [periplasm] <-> H+ [cytosol] + L-Leucine [cytosol]. L-leucine reversible transport via proton symport (periplasm), no gene assigned.
- ATP [cytosol] + H2O [cytosol] + 1,2-didodecanoyl-sn-glycerol 3-phosphate [cytosol] -> ADP [cytosol] + H+ [cytosol] + Phosphate [cytosol] + 1,2-didodecanoyl-sn-glycerol 3-phosphate [periplasm]. Phosphatidate transport via ABC system (n-C12:0, periplasm), encoded by WP_003044460.1 or WP_003044462.1.
- ATP [cytosol] + H2O [cytosol] + 1,2-ditetradecanoyl-sn-glycerol 3-phosphate [cytosol] -> ADP [cytosol] + H+ [cytosol] + Phosphate [cytosol] + 1,2-ditetradecanoyl-sn-glycerol 3-phosphate [periplasm]. Phosphatidate transport via ABC system (n-C14:0, periplasm), encoded by WP_003044460.1 or WP_003044462.1.
- ATP [cytosol] + H2O [cytosol] + 1,2-ditetradec-7-enoyl-sn-glycerol 3-phosphate [cytosol] -> ADP [cytosol] + H+ [cytosol] + Phosphate [cytosol] + 1,2-ditetradec-7-enoyl-sn-glycerol 3-phosphate [periplasm]. Phosphatidate transport via ABC system (n-C14:1, periplasm), encoded by WP_003044460.1 or WP_003044462.1.
- ATP [cytosol] + H2O [cytosol] + 1,2-dihexadec-9-enoyl-sn-glycerol 3-phosphate [cytosol] -> ADP [cytosol] + H+ [cytosol] + Phosphate [cytosol] + 1,2-dihexadec-9-enoyl-sn-glycerol 3-phosphate [periplasm]. Phosphatidate transport via ABC system (n-C16:1, periplasm), encoded by WP_003044460.1 or WP_003044462.1.
- ATP [cytosol] + H2O [cytosol] + 1,2-dioctadecanoyl-sn-glycerol 3-phosphate [cytosol] -> ADP [cytosol] + H+ [cytosol] + Phosphate [cytosol] + 1,2-dioctadecanoyl-sn-glycerol 3-phosphate [periplasm]. Phosphatidate transport via ABC system (n-C18:0, periplasm), encoded by WP_003044460.1 or WP_003044462.1.
- ATP [cytosol] + H2O [cytosol] + 1,2-dioctadec-11-enoyl-sn-glycerol 3-phosphate [cytosol] -> ADP [cytosol] + H+ [cytosol] + Phosphate [cytosol] + 1,2-dioctadec-11-enoyl-sn-glycerol 3-phosphate [periplasm]. Phosphatidate transport via ABC system (n-C18:1, periplasm), encoded by WP_003044460.1 or WP_003044462.1.
- ATP [cytosol] + H2O [cytosol] + Phosphatidylethanolamine (didodecanoyl, n-C12:0) [cytosol] -> ADP [cytosol] + H+ [cytosol] + Phosphate [cytosol] + Phosphatidylethanolamine (didodecanoyl, n-C12:0) [periplasm]. Phosphatidylethanolamine transport via ABC system (n-C12:0, periplasm), encoded by WP_003044460.1 or WP_003044462.1.
- ATP [cytosol] + H2O [cytosol] + Phosphatidylethanolamine (ditetradecanoyl, n-C14:0) [cytosol] -> ADP [cytosol] + H+ [cytosol] + Phosphate [cytosol] + Phosphatidylethanolamine (ditetradecanoyl, n-C14:0) [periplasm]. Phosphatidylethanolamine transport via ABC system (n-C14:0, periplasm), encoded by WP_003044460.1 or WP_003044462.1.
- ATP [cytosol] + H2O [cytosol] + Phosphatidylethanolamine (ditetradec-7-enoyl, n-C14:1) [cytosol] -> ADP [cytosol] + H+ [cytosol] + Phosphate [cytosol] + Phosphatidylethanolamine (ditetradec-7-enoyl, n-C14:1) [periplasm]. Phosphatidylethanolamine transport via ABC system (n-C14:1, periplasm), encoded by WP_003044460.1 or WP_003044462.1.
- ATP [cytosol] + H2O [cytosol] + Phosphatidylethanolamine (dihexadecanoyl, n-C16:0) [cytosol] -> ADP [cytosol] + H+ [cytosol] + Phosphate [cytosol] + Phosphatidylethanolamine (dihexadecanoyl, n-C16:0) [periplasm]. Phosphatidylethanolamine transport via ABC system (n-C16:0, periplasm), encoded by WP_003044460.1 or WP_003044462.1.
- ATP [cytosol] + H2O [cytosol] + Phosphatidylethanolamine (dihexadec-9enoyl, n-C16:1) [cytosol] -> ADP [cytosol] + H+ [cytosol] + Phosphate [cytosol] + Phosphatidylethanolamine (dihexadec-9enoyl, n-C16:1) [periplasm]. Phosphatidylethanolamine transport via ABC system (n-C16:1, periplasm), encoded by WP_003044460.1 or WP_003044462.1.
- ATP [cytosol] + H2O [cytosol] + Phosphatidylethanolamine (dioctadecanoyl, n-C18:0) [cytosol] -> ADP [cytosol] + H+ [cytosol] + Phosphate [cytosol] + Phosphatidylethanolamine (dioctadecanoyl, n-C18:0) [periplasm]. Phosphatidylethanolamine transport via ABC system (n-C18:0, periplasm), encoded by WP_003044460.1 or WP_003044462.1.
- ATP [cytosol] + H2O [cytosol] + Phosphatidylethanolamine (dioctadec-11-enoyl, n-C18:1) [cytosol] -> ADP [cytosol] + H+ [cytosol] + Phosphate [cytosol] + Phosphatidylethanolamine (dioctadec-11-enoyl, n-C18:1) [periplasm]. Phosphatidylethanolamine transport via ABC system (n-C18:1, periplasm), encoded by WP_003044460.1 or WP_003044462.1.
- ATP [cytosol] + H2O [cytosol] + Phosphatidylglycerol (didodecanoyl, n-C12:0) [cytosol] -> ADP [cytosol] + H+ [cytosol] + Phosphate [cytosol] + Phosphatidylglycerol (didodecanoyl, n-C12:0) [periplasm]. Phosphatidylglycerol transport via ABC system (n-C12:0, periplasm), encoded by WP_003044460.1 or WP_003044462.1.
- ATP [cytosol] + H2O [cytosol] + Phosphatidylglycerol (ditetradecanoyl, n-C14:0) [cytosol] -> ADP [cytosol] + H+ [cytosol] + Phosphate [cytosol] + Phosphatidylglycerol (ditetradecanoyl, n-C14:0) [periplasm]. Phosphatidylglycerol transport via ABC system (n-C14:0, periplasm), encoded by WP_003044460.1 or WP_003044462.1.
- ATP [cytosol] + H2O [cytosol] + Phosphatidylglycerol (ditetradec-7-enoyl, n-C14:1) [cytosol] -> ADP [cytosol] + H+ [cytosol] + Phosphate [cytosol] + Phosphatidylglycerol (ditetradec-7-enoyl, n-C14:1) [periplasm]. Phosphatidylglycerol transport via ABC system (n-C14:1, periplasm), encoded by WP_003044460.1 or WP_003044462.1.
- ATP [cytosol] + H2O [cytosol] + Phosphatidylglycerol (dihexadecanoyl, n-C16:0) [cytosol] -> ADP [cytosol] + H+ [cytosol] + Phosphate [cytosol] + Phosphatidylglycerol (dihexadecanoyl, n-C16:0) [periplasm]. Phosphatidylglycerol transport via ABC system (n-C16:0, periplasm), encoded by WP_003044460.1 or WP_003044462.1.
- ATP [cytosol] + H2O [cytosol] + Phosphatidylglycerol (dihexadec-9-enoyl, n-C16:1) [cytosol] -> ADP [cytosol] + H+ [cytosol] + Phosphate [cytosol] + Phosphatidylglycerol (dihexadec-9-enoyl, n-C16:1) [periplasm]. Phosphatidylglycerol transport via ABC system (n-C16:1, periplasm), encoded by WP_003044460.1 or WP_003044462.1.
- ATP [cytosol] + H2O [cytosol] + Phosphatidylglycerol (dioctadecanoyl, n-C18:0) [cytosol] -> ADP [cytosol] + H+ [cytosol] + Phosphate [cytosol] + Phosphatidylglycerol (dioctadecanoyl, n-C18:0) [periplasm]. Phosphatidylglycerol transport via ABC system (n-C18:0, periplasm), encoded by WP_003044460.1 or WP_003044462.1.
- ATP [cytosol] + H2O [cytosol] + Phosphatidylglycerol (dioctadec-11-enoyl, n-C18:1) [cytosol] -> ADP [cytosol] + H+ [cytosol] + Phosphate [cytosol] + Phosphatidylglycerol (dioctadec-11-enoyl, n-C18:1) [periplasm]. Phosphatidylglycerol transport via ABC system (n-C18:1, periplasm), encoded by WP_003044460.1 or WP_003044462.1.
- ATP [cytosol] + H2O [cytosol] + Phosphatidylglycerophosphate (didodecanoyl, n-C12:0) [cytosol] -> ADP [cytosol] + H+ [cytosol] + Phosphate [cytosol] + Phosphatidylglycerophosphate (didodecanoyl, n-C12:0) [periplasm]. Phosphatidylglycerophosphate transport via ABC system (n-C12:0, periplasm), encoded by WP_003044460.1 or WP_003044462.1.
- ATP [cytosol] + H2O [cytosol] + Phosphatidylglycerophosphate (ditetradecanoyl, n-C14:0) [cytosol] -> ADP [cytosol] + H+ [cytosol] + Phosphate [cytosol] + Phosphatidylglycerophosphate (ditetradecanoyl, n-C14:0) [periplasm]. Phosphatidylglycerophosphate transport via ABC system (n-C14:0, periplasm), encoded by WP_003044460.1 or WP_003044462.1.
- ATP [cytosol] + H2O [cytosol] + Phosphatidylglycerophosphate (dihexadecanoyl, n-C16:0) [cytosol] -> ADP [cytosol] + H+ [cytosol] + Phosphate [cytosol] + Phosphatidylglycerophosphate (dihexadecanoyl, n-C16:0) [periplasm]. Phosphatidylglycerophosphate transport via ABC system (n-C16:0, periplasm), encoded by WP_003044460.1 or WP_003044462.1.
- ATP [cytosol] + H2O [cytosol] + Phosphatidylglycerophosphate (dihexadec-9-enoyl, n-C16:1) [cytosol] -> ADP [cytosol] + H+ [cytosol] + Phosphate [cytosol] + Phosphatidylglycerophosphate (dihexadec-9-enoyl, n-C16:1) [periplasm]. Phosphatidylglycerophosphate transport via ABC system (n-C16:1, periplasm), encoded by WP_003044460.1 or WP_003044462.1.
- ATP [cytosol] + H2O [cytosol] + Phosphatidylglycerophosphate (dioctadecanoyl, n-C18:0) [cytosol] -> ADP [cytosol] + H+ [cytosol] + Phosphate [cytosol] + Phosphatidylglycerophosphate (dioctadecanoyl, n-C18:0) [periplasm]. Phosphatidylglycerophosphate transport via ABC system (n-C18:0, periplasm), encoded by WP_003044460.1 or WP_003044462.1.
- ATP [cytosol] + H2O [cytosol] + Phosphatidylglycerophosphate (dioctadec-11-enoyl, n-C18:1) [cytosol] -> ADP [cytosol] + H+ [cytosol] + Phosphate [cytosol] + Phosphatidylglycerophosphate (dioctadec-11-enoyl, n-C18:1) [periplasm]. Phosphatidylglycerophosphate transport via ABC system (n-C18:1, periplasm), encoded by WP_003044460.1 or WP_003044462.1.
- H+ [periplasm] + Propionate (n-C3:0) [periplasm] -> H+ [cytosol] + Propionate (n-C3:0) [cytosol]. H+/Propionate symporter (periplasm), encoded by WP_040684299.1.
- Sodium [periplasm] + Propionate (n-C3:0) [periplasm] -> Sodium [cytosol] + Propionate (n-C3:0) [cytosol]. Na+/Propionate symporter (periplasm), encoded by WP_040684299.1.
- H+ [periplasm] + Pyruvate [periplasm] <-> H+ [cytosol] + Pyruvate [cytosol]. Pyruvate reversible transport via proton symport (periplasm), encoded by WP_040684299.1.
- Sodium [periplasm] + Pyruvate [periplasm] -> Sodium [cytosol] + Pyruvate [cytosol]. Pyruvate transport via sodium symport, encoded by WP_040684299.1.
- ATP [cytosol] + H2O [cytosol] + L-Threonine [periplasm] -> ADP [cytosol] + H+ [cytosol] + Phosphate [cytosol] + L-Threonine [cytosol]. L-threonine transport via ABC system (periplasm), encoded by WP_003044483.1 and WP_003044486.1 and WP_003045363.1 and WP_003048808.1 and WP_040684179.1.
- ATP [cytosol] + H2O [cytosol] + L-Valine [periplasm] -> ADP [cytosol] + H+ [cytosol] + Phosphate [cytosol] + L-Valine [cytosol]. L-valine transport via ABC system (periplasm), encoded by (WP_003044483.1 and WP_003044486.1 and WP_003045363.1 and WP_003048808.1 and WP_040684179.1) or (WP_003044483.1 and WP_003045481.1 and WP_003045487.1 and WP_003048096.1 and WP_003048812.1).

Genes: WP_040684299.1, WP_003046993.1, WP_003048253.1, WP_003049550.1, WP_003048036.1, WP_003044483.1, WP_003044486.1, WP_003045363.1, WP_003048808.1, WP_040684179.1, WP_003045481.1, WP_003045487.1, WP_003048096.1, WP_003048812.1, WP_003044460.1, WP_003044462.1